Organism: Cairina moschata. Proteins placed by automatic annotation (unreviewed entries).

Sub-pathway: D-glyceraldehyde 3-phosphate and glycerone phosphate from D-glucose
Step 1 of 4: hexokinase (EC 2.7.1.1); glucokinase (EC 2.7.1.2). Genes: ENSCMMG00000013490.1 (A0A8C3CIY4), ENSCMMG00000013551.1 (A0A8C3CJ62)
  D-glucose + ATP = D-glucose 6-phosphate + ADP + H(+) [RHEA:17825]
  a D-hexose + ATP = a D-hexose 6-phosphate + ADP + H(+) [RHEA:22740]
Step 1 of 4: hexokinase (EC 2.7.1.1); glucokinase (EC 2.7.1.2). Genes: ENSCMMG00000013095.1 (A0A8C3CHF9), ENSCMMG00000015360.1 (A0A8C3CSG0)
  D-glucose + ATP = D-glucose 6-phosphate + ADP + H(+) [RHEA:17825]
  a D-hexose + ATP = a D-hexose 6-phosphate + ADP + H(+) [RHEA:22740]
  D-fructose + ATP = D-fructose 6-phosphate + ADP + H(+) [RHEA:16125]
Step 1 of 4: hexokinase (EC 2.7.1.1); glucokinase (EC 2.7.1.2); mannokinase (EC 2.7.1.7). Genes: ENSCMMG00000010552.1 (A0A8C3C7B7)
  D-glucose + ATP = D-glucose 6-phosphate + ADP + H(+) [RHEA:17825]
  a D-hexose + ATP = a D-hexose 6-phosphate + ADP + H(+) [RHEA:22740]
  D-fructose + ATP = D-fructose 6-phosphate + ADP + H(+) [RHEA:16125]
  D-mannose + ATP = D-mannose 6-phosphate + ADP + H(+) [RHEA:11028]
Step 2 of 4: glucose-6-phosphate isomerase (EC 5.3.1.9). Genes: pgi (A0A8C3B8E0)
  alpha-D-glucose 6-phosphate = beta-D-fructose 6-phosphate [RHEA:11816]
Step 3 of 4: 6-phosphofructokinase (EC 2.7.1.11). Genes: ENSCMMG00000003637.1 (A0A8C3BFT4), ENSCMMG00000004072.1 (A0A8C3BH84), ENSCMMG00000016816.1 (A0A8C3CXZ5)
  beta-D-fructose 6-phosphate + ATP = beta-D-fructose 1,6-bisphosphate + ADP + H(+) [RHEA:16109]
Step 4 of 4: fructose-bisphosphate aldolase (EC 4.1.2.13). Genes: ENSCMMG00000005372.1 (A0A8C3BNK7), ENSCMMG00000011323.1 (A0A8C3CB07), ENSCMMG00000012007.1 (A0A8C3CD90)
  beta-D-fructose 1,6-bisphosphate = D-glyceraldehyde 3-phosphate + dihydroxyacetone phosphate [RHEA:14729]

Sub-pathway: D-glyceraldehyde 3-phosphate from glycerone phosphate
Step 1 of 1: triose-phosphate isomerase (EC 5.3.1.1); methylglyoxal synthase (EC 4.2.3.3). Genes: ENSCMMG00000004205.1 (A0A8C3GG20)
  D-glyceraldehyde 3-phosphate = dihydroxyacetone phosphate [RHEA:18585]
  dihydroxyacetone phosphate = methylglyoxal + phosphate [RHEA:17937]

Sub-pathway: pyruvate from D-glyceraldehyde 3-phosphate
Step 1 of 5: glyceraldehyde-3-phosphate dehydrogenase (phosphorylating) (EC 1.2.1.12); glyceraldehyde-3-phosphate dehydrogenase (NAD(P)(+)) (phosphorylating) (EC 1.2.1.59). Genes: ENSCMMG00000013969.1 (A0A8C3CJK8)
  D-glyceraldehyde 3-phosphate + phosphate + NAD(+) = (2R)-3-phospho-glyceroyl phosphate + NADH + H(+) [RHEA:10300]
  S-nitroso-L-cysteinyl-[GAPDH] + L-cysteinyl-[protein] = L-cysteinyl-[GAPDH] + S-nitroso-L-cysteinyl-[protein] [RHEA:66684]
Step 2 of 5: phosphoglycerate kinase (EC 2.7.2.3). Genes: ENSCMMG00000009883.1 (A0A8C3C4R6)
  (2R)-3-phosphoglycerate + ATP = (2R)-3-phospho-glyceroyl phosphate + ADP [RHEA:14801]
Step 4 of 5: phosphopyruvate hydratase (EC 4.2.1.11). Genes: ENSCMMG00000014771.1 (A0A8C3CN65)
  (2R)-2-phosphoglycerate = phosphoenolpyruvate + H2O [RHEA:10164]
Step 5 of 5: pyruvate kinase (EC 2.7.1.40). Genes: ENSCMMG00000013936.1 (A0A8C3CMM5)
  pyruvate + ATP = phosphoenolpyruvate + ADP + H(+) [RHEA:18157]

Not placed at a step:
Other members. Genes: ENSCMMG00000004318.1 (A0A8C3BIA8), ENSCMMG00000006441.1 (A0A8C3BUC8)

Pathway: glycolysis (carbohydrate degradation) in Cairina moschata.
